IMP biosynthesis via de novo pathway in Ganoderma sinense ZZ0214-1

Class: Purine metabolism. Proteins placed by automatic annotation (unreviewed entries).

Sub-pathway: IMP from 5-formamido-1-(5-phospho-D-ribosyl)imidazole-4-carboxamide
Step 1 of 1: IMP cyclohydrolase (EC 3.5.4.10); phosphoribosylaminoimidazolecarboxamide formyltransferase (EC 2.1.2.3). Genes: GSI_12806 (A0A2G8RTU2)
  IMP + H2O = 5-formamido-1-(5-phospho-D-ribosyl)imidazole-4-carboxamide [RHEA:18445]
  (6R)-10-formyltetrahydrofolate + 5-amino-1-(5-phospho-beta-D-ribosyl)imidazole-4-carboxamide = 5-formamido-1-(5-phospho-D-ribosyl)imidazole-4-carboxamide + (6S)-5,6,7,8-tetrahydrofolate [RHEA:22192]

Sub-pathway: N(1)-(5-phospho-D-ribosyl)glycinamide from 5-phospho-alpha-D-ribose 1-diphosphate
Step 1 of 2: amidophosphoribosyltransferase (EC 2.4.2.14). Genes: GSI_14274 (A0A2G8RT47)
  5-phospho-beta-D-ribosylamine + L-glutamate + diphosphate = 5-phospho-alpha-D-ribose 1-diphosphate + L-glutamine + H2O [RHEA:14905]

Sub-pathway: N(2)-formyl-N(1)-(5-phospho-D-ribosyl)glycinamide from N(1)-(5-phospho-D-ribosyl)glycinamide (10-formyl THF route)
Step 1 of 1: phosphoribosylglycinamide formyltransferase 1 (EC 2.1.2.2). Genes: GSI_06816 (A0A2G8SEB4)
  N(1)-(5-phospho-beta-D-ribosyl)glycinamide + (6R)-10-formyltetrahydrofolate = N(2)-formyl-N(1)-(5-phospho-beta-D-ribosyl)glycinamide + (6S)-5,6,7,8-tetrahydrofolate + H(+) [RHEA:15053]

Sub-pathway: 5-amino-1-(5-phospho-D-ribosyl)imidazole from N(2)-formyl-N(1)-(5-phospho-D-ribosyl)glycinamide
Step 1 of 2: phosphoribosylformylglycinamidine synthase (EC 6.3.5.3). Genes: GSI_08148 (A0A2G8S7F9)
  N(2)-formyl-N(1)-(5-phospho-beta-D-ribosyl)glycinamide + L-glutamine + ATP + H2O = 2-formamido-N(1)-(5-O-phospho-beta-D-ribosyl)acetamidine + L-glutamate + ADP + phosphate + H(+) [RHEA:17129]
Step 2 of 2: phosphoribosylformylglycinamidine cyclo-ligase (EC 6.3.3.1); phosphoribosylamine--glycine ligase (EC 6.3.4.13). Genes: GSI_06412 (A0A2G8SD72)
  2-formamido-N(1)-(5-O-phospho-beta-D-ribosyl)acetamidine + ATP = 5-amino-1-(5-phospho-beta-D-ribosyl)imidazole + ADP + phosphate + H(+) [RHEA:23032]
  5-phospho-beta-D-ribosylamine + glycine + ATP = N(1)-(5-phospho-beta-D-ribosyl)glycinamide + ADP + phosphate + H(+) [RHEA:17453]

Sub-pathway: 5-amino-1-(5-phospho-D-ribosyl)imidazole-4-carboxylate from 5-amino-1-(5-phospho-D-ribosyl)imidazole (carboxylase route)
Step 1 of 1: phosphoribosylaminoimidazole carboxylase (EC 4.1.1.21). Genes: GSI_14677 (A0A2G8RPD8)
  5-amino-1-(5-phospho-D-ribosyl)imidazole-4-carboxylate + H(+) = 5-amino-1-(5-phospho-beta-D-ribosyl)imidazole + CO2 [RHEA:10792]

Sub-pathway: 5-amino-1-(5-phospho-D-ribosyl)imidazole-4-carboxamide from 5-amino-1-(5-phospho-D-ribosyl)imidazole-4-carboxylate
Step 2 of 2: adenylosuccinate lyase (EC 4.3.2.2). Genes: GSI_11933 (A0A2G8RXY4)
  (2S)-2-[5-amino-1-(5-phospho-beta-D-ribosyl)imidazole-4-carboxamido]succinate = 5-amino-1-(5-phospho-beta-D-ribosyl)imidazole-4-carboxamide + fumarate [RHEA:23920]
  N(6)-(1,2-dicarboxyethyl)-AMP = fumarate + AMP [RHEA:16853]

Not placed at a step:
Other members. Genes: GSI_12800 (A0A2G8RTT7)
